Organism: Carpinus fangiana
Source: MapMan bin assignment (PLAZA 5.0)

Genes assigned to this bin (2):
- Cfa006691
- Cfa015342

MapMan bin: Protein biosynthesis > ribosome biogenesis > large ribosomal subunit (LSU) > LSU proteome > component RPL29
Identifier: 17.1.2.1.30
Parent bin: Protein biosynthesis > ribosome biogenesis > large ribosomal subunit (LSU) > LSU proteome
